# Ether lipid metabolism - Loa loa (eye worm)
KEGG pathway loa00565
Organism: Loa loa (eye worm) (Eukaryotes > Animals > other Ecdysozoa > Nematodes)
The steps and any description are KEGG's general ones. This genome's genes are matched to them by orthology.
Class: Metabolism > Lipid metabolism

## Reactions
  O-1-Alk-1-enyl-2-acyl-sn-glycero-3-phosphoethanolamine => 1-(1-Alkenyl)-sn-glycero-3-phosphoethanolamine. O-1-Alk-1-enyl-2-acyl-sn-glycero-3-phosphoethanolamine + H2O <=> 1-(1-Alkenyl)-sn-glycero-3-phosphoethanolamine + Carboxylate (R07379, EC 3.1.1.4). Catalysed by secretory phospholipase A2: LOAG_00596, LOAG_08373, LOAG_12214; calcium-independent phospholipase A2: LOAG_17664.
  1-(1-Alkenyl)-sn-glycero-3-phosphoethanolamine => 1-(1-Alkenyl)-sn-glycerol. 1-(1-Alkenyl)-sn-glycero-3-phosphoethanolamine + H2O <=> 1-(1-Alkenyl)-sn-glycerol + Ethanolamine phosphate (R07380, EC 3.1.4.-). Catalysed by ectonucleotide pyrophosphatase/phosphodiesterase family member 6: LOAG_03383.
  O-1-Alk-1-enyl-2-acyl-sn-glycero-3-phosphoethanolamine <=> 1-Alkenyl-2-acylglycerol. O-1-Alk-1-enyl-2-acyl-sn-glycero-3-phosphoethanolamine + CMP <=> 1-Alkenyl-2-acylglycerol + CDP-ethanolamine (R07384, EC 2.7.8.1). Catalysed by ethanolaminephosphotransferase: LOAG_00490.
  O-1-Alk-1-enyl-2-acyl-sn-glycero-3-phosphoethanolamine => 2-Acyl-1-(1-alkenyl)-sn-glycero-3-phosphate. O-1-Alk-1-enyl-2-acyl-sn-glycero-3-phosphoethanolamine + H2O <=> 2-Acyl-1-(1-alkenyl)-sn-glycero-3-phosphate + Ethanolamine (R07385, EC 3.1.4.4). Catalysed by phospholipase D1/2: LOAG_18510; phospholipase D3/4: LOAG_00416, LOAG_00845.
  2-Acetyl-1-alkyl-sn-glycero-3-phosphocholine => 1-Organyl-2-lyso-sn-glycero-3-phosphocholine. 2-Acetyl-1-alkyl-sn-glycero-3-phosphocholine + H2O <=> 1-Organyl-2-lyso-sn-glycero-3-phosphocholine + Acetate (R04452, EC 3.1.1.47). Catalysed by platelet-activating factor acetylhydrolase: LOAG_02837; platelet-activating factor acetylhydrolase IB subunit alpha: LOAG_09459; platelet-activating factor acetylhydrolase IB subunit beta/gamma: LOAG_06629.
  1-Radyl-2-acyl-sn-glycero-3-phosphocholine => 1-Organyl-2-lyso-sn-glycero-3-phosphocholine. 1-Radyl-2-acyl-sn-glycero-3-phosphocholine + H2O <=> 1-Organyl-2-lyso-sn-glycero-3-phosphocholine + Carboxylate (R07387, EC 3.1.1.4). Catalysed by secretory phospholipase A2: LOAG_00596, LOAG_08373, LOAG_12214; calcium-independent phospholipase A2: LOAG_17664.
  2-Acyl-1-alkyl-sn-glycero-3-phosphate => 1-Alkyl-2-acylglycerol. 2-Acyl-1-alkyl-sn-glycero-3-phosphate + H2O <=> 1-Alkyl-2-acylglycerol + Orthophosphate (R04162, EC 3.1.3.4). Catalysed by phospholipid phosphatase: LOAG_09294, LOAG_09343, LOAG_12928, LOAG_18379.
  1-Alkyl-2-acylglycerol => 1-Alkyl-2-acylglycerophosphoethanolamine. CDP-ethanolamine + 1-Alkyl-2-acylglycerol <=> CMP + 1-Alkyl-2-acylglycerophosphoethanolamine (R06364, EC 2.7.8.1). Catalysed by ethanolaminephosphotransferase: LOAG_00490.
  1-Alkyl-2-acylglycerophosphoethanolamine => O-1-Alk-1-enyl-2-acyl-sn-glycero-3-phosphoethanolamine. 1-Alkyl-2-acylglycerophosphoethanolamine + 2 Ferrocytochrome b5 + Oxygen + 2 H+ <=> O-1-Alk-1-enyl-2-acyl-sn-glycero-3-phosphoethanolamine + 2 Ferricytochrome b5 + 2 H2O (R04571, EC 1.14.19.77). Catalysed by plasmanylethanolamine desaturase: LOAG_05866.
  Acylglycerone phosphate => O-Alkylglycerone phosphate. Acylglycerone phosphate + Long-chain alcohol <=> O-Alkylglycerone phosphate + Long-chain acid anion (R04311, EC 2.5.1.26). Catalysed by alkyldihydroxyacetonephosphate synthase: LOAG_04268.

## Compounds on the reference map, across all species
sn-Glycero-3-phosphocholine; Plasmenylcholine; sn-Glycero-3-phosphoethanolamine; 2-Acetyl-1-alkyl-sn-glycero-3-phosphate; 1-Alkyl-sn-glycerol; 1-Alkyl-2-acylglycerol; Acylglycerone phosphate; 1-Alkenyl-2-acylglycerol; O-Alkylglycerone phosphate; 1-Alkyl-2-acetyl-sn-glycerol; 1-Alkyl-sn-glycero-3-phosphate; 1-Organyl-2-lyso-sn-glycero-3-phosphocholine; 1-O-Alkyl-2-acetyl-3-acyl-sn-glycerol; 1-Alkyl-2-acylglycerophosphoethanolamine; 1-(1-Alkenyl)-sn-glycero-3-phosphocholine; 2-Acetyl-1-alkyl-sn-glycero-3-phosphocholine; 1-(1-Alkenyl)-sn-glycero-3-phosphoethanolamine; O-1-Alk-1-enyl-2-acyl-sn-glycero-3-phosphoethanolamine; 1-Radyl-2-acyl-sn-glycero-3-phosphocholine; 2-Acyl-1-alkyl-sn-glycero-3-phosphate; 1-(1-Alkenyl)-sn-glycerol; 1-(1-Alkenyl)-sn-glycero-3-phosphate; 2-Acyl-1-(1-alkenyl)-sn-glycero-3-phosphate; Seminolipid; Galactosyl-1-alkyl-2-acylglycerol

## Related pathways
  Glycerophospholipid metabolism
